Organism: Anaerobiospirillum thomasii. Proteins placed by automatic annotation (unreviewed entries).

Sub-pathway: L-tryptophan from chorismate
Step 2 of 5: anthranilate phosphoribosyltransferase (EC 2.4.2.18). Genes: trpD (NCTC13093_01711, A0A2X0VRB0)
  N-(5-phospho-beta-D-ribosyl)anthranilate + diphosphate = 5-phospho-alpha-D-ribose 1-diphosphate + anthranilate [RHEA:11768]
Step 3 of 5: phosphoribosylanthranilate isomerase (EC 5.3.1.24). Genes: trpF (NCTC13093_01713, A0A2X0WUX2)
  N-(5-phospho-beta-D-ribosyl)anthranilate = 1-(2-carboxyphenylamino)-1-deoxy-D-ribulose 5-phosphate [RHEA:21540]
Step 4 of 5: indole-3-glycerol-phosphate synthase (EC 4.1.1.48). Genes: trpC (NCTC13093_01712, A0A2X0WXN9)
  1-(2-carboxyphenylamino)-1-deoxy-D-ribulose 5-phosphate + H(+) = (1S,2R)-1-C-(indol-3-yl)glycerol 3-phosphate + CO2 + H2O [RHEA:23476]
Step 5 of 5: tryptophan synthase (EC 4.2.1.20). Genes: trpB_2 (NCTC13093_01714, A0A2X0V074), trpA_2 (NCTC13093_01715, A0A2X0V777), trpB_1 (NCTC13093_00335, A0A2X0WQX2), trpA_1 (NCTC13093_00334, A0A2X0WU29)
  (1S,2R)-1-C-(indol-3-yl)glycerol 3-phosphate + L-serine = D-glyceraldehyde 3-phosphate + L-tryptophan + H2O [RHEA:10532]

Pathway: L-tryptophan biosynthesis (amino-acid biosynthesis) in Anaerobiospirillum thomasii.
